One subsystem of Lelliottia_amnigena_S47_bc47_testmultiplegenomes (TheMEMOLab/SalmonMicrobialGenomeAtlas_SMGA), a genome-scale metabolic model of Lelliottia amnigena: 12 reactions and 14 genes.

1. 5-Hydroxyisourate amidohydrolase
   5-Hydroxyisourate + H2O ⇌ 5-Hydroxy-2-oxo-4-ureido-2,5-dihydro-1H-imidazole-5-carboxylate + H+  (cytosol)
   Genes: Lelliottia_amnigena_S47_bc47__testmultiplegenomes.RAST.CDS.3808

2. Adenosine Deaminase, EC 3.5.4.4
   Adenosine + H2O + H+ → Inosine + Ammonium  (cytosol)
   Genes: Lelliottia_amnigena_S47_bc47__testmultiplegenomes.RAST.CDS.1781

3. Purine-Nucleoside Phosphorylase (Inosine), EC 2.4.2.1, 2.4.2.15
   Inosine + phosphate ⇌ Hypoxanthine + alpha-D-Ribose 1-phosphate  (cytosol)
   Genes: Lelliottia_amnigena_S47_bc47__testmultiplegenomes.RAST.CDS.3219

4. Purine-Nucleoside Phosphorylase (Deoxyinosine), EC 2.4.2.1, 2.4.2.4
   Deoxyinosine + phosphate ⇌ 2-Deoxy-D-ribose 1-phosphate + Hypoxanthine  (cytosol)
   Genes: Lelliottia_amnigena_S47_bc47__testmultiplegenomes.RAST.CDS.3219

5. Purine-Nucleoside Phosphorylase (Deoxyadenosine), EC 2.4.2.1
   2-deoxyadenosine + phosphate ⇌ 2-Deoxy-D-ribose 1-phosphate + Adenine  (cytosol)
   Genes: Lelliottia_amnigena_S47_bc47__testmultiplegenomes.RAST.CDS.3219

6. Purine-Nucleoside Phosphorylase (Deoxyguanosine), EC 2.4.2.1, 2.4.2.4
   Deoxyguanosine + phosphate ⇌ 2-Deoxy-D-ribose 1-phosphate + Guanine  (cytosol)
   Genes: Lelliottia_amnigena_S47_bc47__testmultiplegenomes.RAST.CDS.3219

7. Guanine Deaminase, EC 3.5.4.3
   Guanine + H2O + H+ → Ammonium + Xanthine  (cytosol)
   Genes: Lelliottia_amnigena_S47_bc47__testmultiplegenomes.RAST.CDS.4197

8. Xanthine phosphoribosyltransferase, reversible
   Diphosphate + Xanthosine 5-phosphate ⇌ 5-Phospho-alpha-D-ribose 1-diphosphate + Xanthine  (cytosol)
   Genes: Lelliottia_amnigena_S47_bc47__testmultiplegenomes.RAST.CDS.2956

9. Purine-Nucleoside Phosphorylase (Guanosine), EC 2.4.2.1, 2.4.2.15
   Guanosine + phosphate ⇌ Guanine + alpha-D-Ribose 1-phosphate  (cytosol)
   Genes: Lelliottia_amnigena_S47_bc47__testmultiplegenomes.RAST.CDS.3219

10. Ap5A hydrolase, EC 3.6.1.61
   P1,P5-Bis(5-adenosyl) pentaphosphate + H2O → ADP + ATP + 2 H+  (cytosol)
   Genes: Lelliottia_amnigena_S47_bc47__testmultiplegenomes.RAST.CDS.3155

11. 5-Nucleotidase (IMP), EC 3.1.3.5, 3.1.3.99
   H2O + IMP → Inosine + phosphate  (cytosol)
   Genes: Lelliottia_amnigena_S47_bc47__testmultiplegenomes.RAST.CDS.5010 or (Lelliottia_amnigena_S47_bc47__testmultiplegenomes.RAST.CDS.2319 or Lelliottia_amnigena_S47_bc47__testmultiplegenomes.RAST.CDS.2317 or Lelliottia_amnigena_S47_bc47__testmultiplegenomes.RAST.CDS.2318 or Lelliottia_amnigena_S47_bc47__testmultiplegenomes.RAST.CDS.2764) or (Lelliottia_amnigena_S47_bc47__testmultiplegenomes.RAST.CDS.4077 or Lelliottia_amnigena_S47_bc47__testmultiplegenomes.RAST.CDS.171 or Lelliottia_amnigena_S47_bc47__testmultiplegenomes.RAST.CDS.5010)

12. Guanosine 5-Triphosphate Pyrophosphohydrolase
   GTP + H2O → GMP + H+ + Diphosphate  (cytosol)
   Genes: Lelliottia_amnigena_S47_bc47__testmultiplegenomes.RAST.CDS.4985

Genes: Lelliottia_amnigena_S47_bc47__testmultiplegenomes.RAST.CDS.3808, Lelliottia_amnigena_S47_bc47__testmultiplegenomes.RAST.CDS.1781, Lelliottia_amnigena_S47_bc47__testmultiplegenomes.RAST.CDS.3155, Lelliottia_amnigena_S47_bc47__testmultiplegenomes.RAST.CDS.4197, Lelliottia_amnigena_S47_bc47__testmultiplegenomes.RAST.CDS.5010, Lelliottia_amnigena_S47_bc47__testmultiplegenomes.RAST.CDS.2319, Lelliottia_amnigena_S47_bc47__testmultiplegenomes.RAST.CDS.2317, Lelliottia_amnigena_S47_bc47__testmultiplegenomes.RAST.CDS.2318, Lelliottia_amnigena_S47_bc47__testmultiplegenomes.RAST.CDS.2764, Lelliottia_amnigena_S47_bc47__testmultiplegenomes.RAST.CDS.4077, Lelliottia_amnigena_S47_bc47__testmultiplegenomes.RAST.CDS.171, Lelliottia_amnigena_S47_bc47__testmultiplegenomes.RAST.CDS.3219, Lelliottia_amnigena_S47_bc47__testmultiplegenomes.RAST.CDS.2956, Lelliottia_amnigena_S47_bc47__testmultiplegenomes.RAST.CDS.4985

Subsystem: Purine catabolism